L-proline biosynthesis in Nitrosomonas communis

Class: Amino-acid biosynthesis. Proteins placed by automatic annotation (unreviewed entries).

Sub-pathway: L-glutamate 5-semialdehyde from L-glutamate
Step 1 of 2: glutamate 5-kinase (EC 2.7.2.11). Genes: proB (AAW31_02900, A0A0F7KBK6), proB (SAMN05421863_104715, A0A1I4T593)
  L-glutamate + ATP = L-glutamyl 5-phosphate + ADP [RHEA:14877]
Step 2 of 2: glutamate-5-semialdehyde dehydrogenase (EC 1.2.1.41). Genes: proA (AAW31_14315, A0A0F7KDW4), proA (SAMN05421863_102637, A0A1I4QGB8)
  L-glutamate 5-semialdehyde + phosphate + NADP(+) = L-glutamyl 5-phosphate + NADPH + H(+) [RHEA:19541]

Sub-pathway: L-proline from L-glutamate 5-semialdehyde
Step 1 of 1: pyrroline-5-carboxylate reductase (EC 1.5.1.2). Genes: proC (SAMN05421863_104614, A0A1I4T2S9)
  L-proline + NAD(+) = (S)-1-pyrroline-5-carboxylate + NADH + 2 H(+) [RHEA:14105]
  L-proline + NADP(+) = (S)-1-pyrroline-5-carboxylate + NADPH + 2 H(+) [RHEA:14109]
Step 1 of 1: pyrroline-5-carboxylate reductase (EC 1.5.1.2). Genes: proC (AAW31_06415, A0A0F7KFB3)
  L-proline + NADP(+) = (S)-1-pyrroline-5-carboxylate + NADPH + 2 H(+) [RHEA:14109]
  L-proline + NAD(+) = (S)-1-pyrroline-5-carboxylate + NADH + 2 H(+) [RHEA:14105]
